One subsystem of EMBL GEMs Williamsia muralis NBRC 105860, a genome-scale metabolic model of Williamsia muralis NBRC 105860: 8 reactions and 15 genes.
The model file names no subsystems; reactions are grouped by the subsystem or pathway that their identifiers have in BiGG, VMH, KEGG or MetaCyc, so a group may be only a fragment of its pathway.

1. Alanyl aminopeptidase (cys-gly), EC 3.4.13.18
   Cys-Gly + H2O -> L-Cysteine + Glycine  (cytosol)
   Genes: WP_062797684.1 or WP_062799579.1

2. Cysteine Desulfhydrase, EC 4.4.1.8
   L-Cysteine + H2O -> Hydrogen sulfide + Ammonium + Pyruvate  (cytosol)
   Genes: WP_062800508.1

3. Cysteine synthase, EC 2.5.1.65
   O-Acetyl-L-serine + Hydrogen sulfide -> Acetate + L-Cysteine + H+  (cytosol)
   Genes: WP_062797333.1 or WP_062801265.1

4. Sulfate adenyltransferase, EC 2.7.7.4
   ATP + GTP + H2O + Sulfate -> Adenosine 5'-phosphosulfate + GDP + Phosphate + Diphosphate  (cytosol)
   Genes: WP_023956142.1 or (WP_062795332.1 and WP_062795872.1)

5. Adenylyl-sulfate kinase, EC 2.7.1.25
   Adenosine 5'-phosphosulfate + ATP -> ADP + H+ + 3'-Phosphoadenylyl sulfate  (cytosol)
   Genes: WP_084248353.1 or (WP_062795332.1 and WP_062795872.1)

6. Phosphoadenylyl-sulfate reductase (thioredoxin), EC 1.8.4.8
   3'-Phosphoadenylyl sulfate + Reduced thioredoxin -> 2 H+ + Adenosine 3',5'-bisphosphate + Sulfite + Oxidized thioredoxin  (cytosol)
   Genes: WP_062795120.1 or WP_062798279.1 or WP_062799738.1

7. 3',5'-bisphosphate nucleotidase, EC 3.1.3.7
   H2O + Adenosine 3',5'-bisphosphate -> AMP + Phosphate  (cytosol)
   Genes: WP_062796837.1 or WP_062800388.1 or WP_084247992.1

8. Serine O-acetyltransferase, EC 2.3.1.30
   Acetyl-CoA + L-Serine <-> O-Acetyl-L-serine + CoA  (cytosol)

Subsystem: Cysteine Metabolism